Non-alcoholic fatty liver disease - Trachypithecus francoisi (Francois's langur)
KEGG pathway tfn04932
Organism: Trachypithecus francoisi (Francois's langur) (Eukaryotes > Animals > Mammals > Primates)
Derived from the reference map by orthology, which does not show that the pathway is active here.
Class: Human Diseases > Endocrine and metabolic disease

## Interactions and regulation (reference wiring, genes placed by orthology)
- TNF activates TNFRSF1A.
- TNFRSF1A indirectly activates NFKB1/RELA.
- NFKB1/RELA induces expression of IL6.
- IL6 activates IL6R.
- IL6R indirectly induces expression of SOCS3.
- SOCS3 inhibits IRS1/IRS2.
- IRS1/IRS2 activates PIK3CA group (PIK3CA, PIK3CB, PIK3CD, PIK3R1, PIK3R2, PIK3R3).
- PIK3CA group indirectly activates AKT1/AKT3/AKT2.
- AKT1/AKT3/AKT2 inhibits GSK3A/GSK3B by phosphorylation.
- INS activates INSR.
- INSR activates IRS1/IRS2.
- LEP activates LEPR.
- LEPR indirectly activates PRKAA1 group (PRKAA1, PRKAA2, PRKAB2, PRKAB1, PRKAG2, PRKAG1, PRKAG3).
- D-Glucose activates MLX/MLXIPL/MLXIP.
- MLX/MLXIPL/MLXIP induces expression of PKLR.
- NR1H3 binds RXRA.
- The complex of NR1H3 + RXRA induces expression of SREBF1.
- ADIPOQ activates ADIPOR1/ADIPOR2.
- ADIPOQ indirectly activates PPARA.
- ADIPOR1/ADIPOR2 indirectly activates PRKAA1 group.
- PPARA binds RXRA.
- Fatty acid indirectly activates PPARA, CDC42/117063724 [CDC42], RAC1/117085754 [RAC1], TNF, ERN1 and EIF2AK3.
- Fatty acid activates FASLG.
- TNF indirectly activates MAPK9/MAPK8/MAPK10.
- MAPK9/MAPK8/MAPK10 activates ITCH by phosphorylation.
- ITCH indirectly activates CASP8.
- CASP8 activates BID.
- BID indirectly activates 117072525 [CYC] group (117072525 [CYC], 117072825 [CYC], 117078921 [CYC], 117078953 [CYC], 117079868 [CYC], 117080718 [CYC], 117081557 [CYC], 117083033 [CYC], 117093380 [CYC], 117096842 [CYC], 117097957 [CYC], 117098492 [CYC]).
- 117072525 [CYC] group indirectly activates CASP3/117075139 [CASP3]/117083313 [CASP3] and CASP7.
- RAC1/117085754 [RAC1] activates MAP3K11.
- MAP3K11 indirectly activates MAPK9/MAPK8/MAPK10.
- MAPK9/MAPK8/MAPK10 activates FOS/JUN.
- CDC42/117063724 [CDC42] activates MAP3K11.
- EIF2AK3 phosphorylates EIF2S1.
- EIF2S1 activates ATF4.
- ATF4 activates DDIT3.
- DDIT3 activates BCL2L11.
- BCL2L11 activates BAX.
- ERN1 activates TRAF2 and XBP1.
- XBP1 induces expression of CEBPA.
- TRAF2 activates MAP3K5 and IKBKB.
- MAP3K5 activates MAPK9/MAPK8/MAPK10.
- IKBKB activates NFKB1/RELA.
- NFKB1/RELA induces expression of IL1A/IL1B and TNF.
- FASLG activates FAS.
- FAS indirectly activates CASP8.

## Genes
- 117064660: LOW QUALITY PROTEIN: succinate dehydrogenase [ubiquinone] flavoprotein subunit, mitochondrial-like [K00234; EC 1.3.5.1]
- SDHA (117064675): LOW QUALITY PROTEIN: succinate dehydrogenase [ubiquinone] flavoprotein subunit, mitochondrial [K00234; EC 1.3.5.1]
- 117064676: LOW QUALITY PROTEIN: succinate dehydrogenase [ubiquinone] flavoprotein subunit, mitochondrial-like [K00234; EC 1.3.5.1]
- 117062944: succinate dehydrogenase [ubiquinone] iron-sulfur subunit, mitochondrial-like [K00235; EC 1.3.5.1]
- SDHB (117093237): succinate dehydrogenase [ubiquinone] iron-sulfur subunit, mitochondrial isoform X1 [K00235; EC 1.3.5.1]
- SDHC (117074342): succinate dehydrogenase cytochrome b560 subunit, mitochondrial isoform X1 [K00236]
- 117074969: succinate dehydrogenase (ubiquinone) cytochrome b560 subunit [K00236]
- 117092766: succinate dehydrogenase (ubiquinone) cytochrome b560 subunit [K00236]
- SDHD (117073294): succinate dehydrogenase [ubiquinone] cytochrome b small subunit, mitochondrial isoform X1 [K00237]
- 117092025: cytochrome b-c1 complex subunit Rieske, mitochondrial-like [K00411; EC 7.1.1.8]
- 117092255: cytochrome b-c1 complex subunit Rieske, mitochondrial [K00411; EC 7.1.1.8]
- CYTB (18985084): cytochrome b [K00412]
- 117079304: ubiquinol-cytochrome c reductase cytochrome c1 subunit [K00413]
- 117080933: ubiquinol-cytochrome c reductase core subunit 1 [K00414]
- 117087515: ubiquinol-cytochrome c reductase core subunit 2 [K00415]
- 117092657: ubiquinol-cytochrome c reductase subunit 6 [K00416]
- 117079397: ubiquinol-cytochrome c reductase subunit 7 [K00417]
- 117095688: ubiquinol-cytochrome c reductase subunit 7 [K00417]
- 117065879: ubiquinol-cytochrome c reductase subunit 8 [K00418]
- 117096163: ubiquinol-cytochrome c reductase subunit 9 [K00419]
- 117075323: ubiquinol-cytochrome c reductase subunit 10 [K00420]
- PIK3CA (117083761): phosphatidylinositol 4,5-bisphosphate 3-kinase catalytic subunit alpha isoform isoform X1 [K00922; EC 2.7.1.153]
- PIK3CB (117084122): phosphatidylinositol 4,5-bisphosphate 3-kinase catalytic subunit beta isoform [K00922; EC 2.7.1.153]
- PIK3CD (117093348): phosphatidylinositol 4,5-bisphosphate 3-kinase catalytic subunit delta isoform isoform X1 [K00922; EC 2.7.1.153]
- BAX (117091541): apoptosis regulator BAX isoform X1 [K02159]
- 117075139: caspase-3-like isoform X1 [K02187; EC 3.4.22.56]
- 117083313: caspase-3-like isoform X1 [K02187; EC 3.4.22.56]
- CASP3 (117086196): caspase-3 isoform X1 [K02187; EC 3.4.22.56]
- COX1 (18985074): cytochrome c oxidase subunit I [K02256; EC 7.1.1.9]
- COX2 (18985075): cytochrome c oxidase subunit II [K02261]
- COX3 (18985078): cytochrome c oxidase subunit III [K02262]
- 117068615: cytochrome c oxidase subunit 4 [K02263]
- 117073003: cytochrome c oxidase subunit 4 [K02263]
- 117088155: cytochrome c oxidase subunit 4 [K02263]
- 117070355: cytochrome c oxidase subunit 5a [K02264]
- 117085400: cytochrome c oxidase subunit 5b [K02265]
- 117096477: cytochrome c oxidase subunit 5b [K02265]
- 117099609: cytochrome c oxidase subunit 5b [K02265]
- 117081344: cytochrome c oxidase subunit 6a [K02266]
- 117087707: cytochrome c oxidase subunit 6a [K02266]
- 117089300: cytochrome c oxidase subunit 6a [K02266]
- 117067730: cytochrome c oxidase subunit 6b [K02267]
- 117091738: cytochrome c oxidase subunit 6b [K02267]
- 117092366: cytochrome c oxidase subunit 6b [K02267]
- 117078869: cytochrome c oxidase subunit 6c [K02268]
- COX7A2L (117062413): cytochrome c oxidase subunit 7a [K02270]
- 117078078: cytochrome c oxidase subunit 7a [K02270]
- 117087463: cytochrome c oxidase subunit 7a [K02270]
- 117095749: cytochrome c oxidase subunit 7a [K02270]
- 117076746: cytochrome c oxidase subunit 7b [K02271]
- 117078522: cytochrome c oxidase subunit 7b [K02271]
- 117085655: cytochrome c oxidase subunit 7b [K02271]
- 117064943: cytochrome c oxidase subunit 7c [K02272]
- 117065132: cytochrome c oxidase subunit 7c [K02272]
- 117067104: cytochrome c oxidase subunit 7c [K02272]
- 117068693: cytochrome c oxidase subunit 7c [K02272]
- 117070928: cytochrome c oxidase subunit 7c [K02272]
- 117071608: cytochrome c oxidase subunit 7c [K02272]
- 117072476: cytochrome c oxidase subunit 7c [K02272]
- 117077366: cytochrome c oxidase subunit 7c [K02272]
- 117077892: cytochrome c oxidase subunit 7c [K02272]
- 117077947: cytochrome c oxidase subunit 7c [K02272]
- 117080679: cytochrome c oxidase subunit 7c [K02272]
- 117084864: cytochrome c oxidase subunit 7c [K02272]
- 117088659: cytochrome c oxidase subunit 7c [K02272]
- 117093179: cytochrome c oxidase subunit 7c [K02272]
- 117093839: cytochrome c oxidase subunit 7c [K02272]
- 117095431: cytochrome c oxidase subunit 7c [K02272]
- 117071500: cytochrome c oxidase subunit 8 [K02273]
- 117081060: cytochrome c oxidase subunit 8 [K02273]
- 117081585: cytochrome c oxidase subunit 8 [K02273]
- NFKB1 (117085710): nuclear factor NF-kappa-B p105 subunit isoform X1 [K02580]
- PIK3R1 (117065206): phosphatidylinositol 3-kinase regulatory subunit alpha isoform X1 [K02649]
- PIK3R2 (117075022): phosphatidylinositol 3-kinase regulatory subunit beta [K02649]
- PIK3R3 (117092662): phosphatidylinositol 3-kinase regulatory subunit gamma isoform X1 [K02649]
- GSK3B (117083458): glycogen synthase kinase-3 beta isoform X1 [K03083; EC 2.7.11.26]
- TNF (117086926): tumor necrosis factor isoform X1 [K03156]
- TNFRSF1A (117090649): tumor necrosis factor receptor superfamily member 1A [K03158]
- TRAF2 (117099135): TNF receptor-associated factor 2 isoform X1 [K03173; EC 2.3.2.27]
- EIF2S1 (117069444): eukaryotic translation initiation factor 2 subunit 1 [K03237]
- NDUFS1 (117094614): NADH-ubiquinone oxidoreductase 75 kDa subunit, mitochondrial isoform X1 [K03934; EC 7.1.1.2]
- NDUFS2 (117076373): NADH dehydrogenase [ubiquinone] iron-sulfur protein 2, mitochondrial isoform X1 [K03935; EC 7.1.1.2]
- NDUFS3 (117080186): NADH dehydrogenase [ubiquinone] iron-sulfur protein 3, mitochondrial isoform X1 [K03936; EC 7.1.1.2]
- NDUFS4 (117065109): NADH dehydrogenase [ubiquinone] iron-sulfur protein 4, mitochondrial isoform X1 [K03937]
- 117065203: NADH dehydrogenase (ubiquinone) Fe-S protein 5 [K03938]
- 117075209: NADH dehydrogenase (ubiquinone) Fe-S protein 5 [K03938]
- NDUFS5 (117092829): NADH dehydrogenase [ubiquinone] iron-sulfur protein 5 isoform X1 [K03938]
- NDUFS6 (117064716): NADH dehydrogenase [ubiquinone] iron-sulfur protein 6, mitochondrial [K03939]
- NDUFS7 (117076663): NADH dehydrogenase [ubiquinone] iron-sulfur protein 7, mitochondrial isoform X1 [K03940; EC 7.1.1.2]
- NDUFS8 (117080942): NADH dehydrogenase [ubiquinone] iron-sulfur protein 8, mitochondrial isoform X1 [K03941; EC 7.1.1.2]
- NDUFV1 (117081005): NADH dehydrogenase [ubiquinone] flavoprotein 1, mitochondrial [K03942; EC 7.1.1.2]
- NDUFV2 (117064141): NADH dehydrogenase [ubiquinone] flavoprotein 2, mitochondrial isoform X1 [K03943; EC 7.1.1.2]
- NDUFV3 (117095835): NADH dehydrogenase [ubiquinone] flavoprotein 3, mitochondrial isoform X1 [K03944]
- NDUFA1 (117077312): NADH dehydrogenase [ubiquinone] 1 alpha subcomplex subunit 1 [K03945]
- 117089611: NADH dehydrogenase (ubiquinone) 1 alpha subcomplex subunit 1 [K03945]
- NDUFA2 (117065757): NADH dehydrogenase [ubiquinone] 1 alpha subcomplex subunit 2 [K03946]
- 117096655: NADH dehydrogenase (ubiquinone) 1 alpha subcomplex subunit 2 [K03946]
- 117063629: NADH dehydrogenase (ubiquinone) 1 alpha subcomplex subunit 3 [K03947]
- 117087695: NADH dehydrogenase (ubiquinone) 1 alpha subcomplex subunit 3 [K03947]
- NDUFA3 (117093658): NADH dehydrogenase [ubiquinone] 1 alpha subcomplex subunit 3 isoform X1 [K03947]
- COXFA4 (117072332): cytochrome c oxidase subunit NDUFA4 [K03948]
- 117077670: NADH dehydrogenase (ubiquinone) 1 alpha subcomplex subunit 4 [K03948]
- 117082326: NADH dehydrogenase (ubiquinone) 1 alpha subcomplex subunit 4 [K03948]
- COXFA4L2 (117089896): NADH dehydrogenase [ubiquinone] 1 alpha subcomplex subunit 4-like 2 [K03948]
- 117092233: NADH dehydrogenase (ubiquinone) 1 alpha subcomplex subunit 4 [K03948]
- 117095320: NADH dehydrogenase (ubiquinone) 1 alpha subcomplex subunit 4 [K03948]
- NDUFA5 (117072292): NADH dehydrogenase [ubiquinone] 1 alpha subcomplex subunit 5 [K03949]
- 117076830: NADH dehydrogenase (ubiquinone) 1 alpha subcomplex subunit 5 [K03949]
- 117084391: NADH dehydrogenase (ubiquinone) 1 alpha subcomplex subunit 5 [K03949]
- 117097361: NADH dehydrogenase (ubiquinone) 1 alpha subcomplex subunit 5 [K03949]
- NDUFA6 (117096387): NADH dehydrogenase [ubiquinone] 1 alpha subcomplex subunit 6 [K03950]
- NDUFA7 (117076742): NADH dehydrogenase [ubiquinone] 1 alpha subcomplex subunit 7 [K03951]
- NDUFA8 (117098726): NADH dehydrogenase [ubiquinone] 1 alpha subcomplex subunit 8 isoform X1 [K03952]
- NDUFA9 (117090671): NADH dehydrogenase [ubiquinone] 1 alpha subcomplex subunit 9, mitochondrial [K03953]
- NDUFA10 (117094305): NADH dehydrogenase [ubiquinone] 1 alpha subcomplex subunit 10, mitochondrial isoform X1 [K03954]
- NDUFAB1 (117087492): acyl carrier protein, mitochondrial [K03955]
- 117093644: NADH dehydrogenase (ubiquinone) 1 alpha/beta subcomplex 1, acyl-carrier protein [K03955]
- 117075517: NADH dehydrogenase (ubiquinone) 1 alpha subcomplex subunit 11 [K03956]
- 117075518: NADH dehydrogenase (ubiquinone) 1 alpha subcomplex subunit 11 [K03956]
- NDUFA11 (117075723): NADH dehydrogenase [ubiquinone] 1 alpha subcomplex subunit 11 isoform X1 [K03956]
- 117063948: NADH dehydrogenase (ubiquinone) 1 beta subcomplex subunit 1 [K03957]
- NDUFB1 (117071524): NADH dehydrogenase [ubiquinone] 1 beta subcomplex subunit 1 [K03957]
- NDUFB2 (117072298): NADH dehydrogenase [ubiquinone] 1 beta subcomplex subunit 2, mitochondrial [K03958]
- 117071184: NADH dehydrogenase (ubiquinone) 1 beta subcomplex subunit 3 [K03959]
- 117079196: NADH dehydrogenase (ubiquinone) 1 beta subcomplex subunit 3 [K03959]
- NDUFB3 (117095227): NADH dehydrogenase [ubiquinone] 1 beta subcomplex subunit 3 [K03959]
- 117068009: NADH dehydrogenase (ubiquinone) 1 beta subcomplex subunit 4 [K03960]
- 117071291: NADH dehydrogenase (ubiquinone) 1 beta subcomplex subunit 4 [K03960]
- NDUFB4 (117083450): NADH dehydrogenase [ubiquinone] 1 beta subcomplex subunit 4 [K03960]
- 117084440: NADH dehydrogenase (ubiquinone) 1 beta subcomplex subunit 4 [K03960]
- NDUFB5 (117083769): NADH dehydrogenase [ubiquinone] 1 beta subcomplex subunit 5, mitochondrial isoform X1 [K03961]
- NDUFB6 (117098709): NADH dehydrogenase [ubiquinone] 1 beta subcomplex subunit 6 isoform X1 [K03962]
- 117069703: NADH dehydrogenase (ubiquinone) 1 beta subcomplex subunit 7 [K03963]
- NDUFB7 (117076186): NADH dehydrogenase [ubiquinone] 1 beta subcomplex subunit 7 [K03963]
- NDUFB8 (117068386): NADH dehydrogenase [ubiquinone] 1 beta subcomplex subunit 8, mitochondrial [K03964]
- 117069794: NADH dehydrogenase (ubiquinone) 1 beta subcomplex subunit 8 [K03964]
- NDUFB9 (117079542): NADH dehydrogenase [ubiquinone] 1 beta subcomplex subunit 9 [K03965]
- NDUFB10 (117097828): NADH dehydrogenase [ubiquinone] 1 beta subcomplex subunit 10 [K03966]
- NDUFC1 (117085925): NADH dehydrogenase [ubiquinone] 1 subunit C1, mitochondrial [K03967]
- NDUFC2 (117079974): NADH dehydrogenase [ubiquinone] 1 subunit C2 [K03968]
- ATF4 (117096463): cyclic AMP-dependent transcription factor ATF-4 [K04374]
- FOS (117069314): proto-oncogene c-Fos [K04379]
- IL1A (117062187): interleukin-1 alpha [K04383]
- FASLG (117074605): tumor necrosis factor ligand superfamily member 6 [K04389]
- FAS (117086221): tumor necrosis factor receptor superfamily member 6 isoform X1 [K04390]
- RAC1 (117073672): ras-related C3 botulinum toxin substrate 1 isoform X1 [K04392]
- 117085754: ras-related C3 botulinum toxin substrate 1-like [K04392]
- 117063724: cell division control protein 42 homolog [K04393]
- CDC42 (117093160): cell division control protein 42 homolog isoform X1 [K04393]
- CASP7 (117066706): caspase-7 isoform X1 [K04397; EC 3.4.22.60]
- CASP8 (117094661): caspase-8 isoform X1 [K04398; EC 3.4.22.61]
- MAP3K11 (117081404): mitogen-activated protein kinase kinase kinase 11 isoform X1 [K04419; EC 2.7.11.25]
- MAP3K5 (117097478): mitogen-activated protein kinase kinase kinase 5 isoform X1 [K04426; EC 2.7.11.25]
- MAPK9 (117065429): mitogen-activated protein kinase 9 isoform X1 [K04440; EC 2.7.11.24]
- MAPK8 (117082864): mitogen-activated protein kinase 8 isoform X1 [K04440; EC 2.7.11.24]
- MAPK10 (117085362): mitogen-activated protein kinase 10 isoform X1 [K04440; EC 2.7.11.24]
- MAPK13 (117087120): mitogen-activated protein kinase 13 isoform X1 [K04441; EC 2.7.11.24]
- MAPK14 (117087121): mitogen-activated protein kinase 14 isoform X1 [K04441; EC 2.7.11.24]
- MAPK12 (117096273): mitogen-activated protein kinase 12 isoform X1 [K04441; EC 2.7.11.24]
- MAPK11 (117096276): mitogen-activated protein kinase 11 [K04441; EC 2.7.11.24]
- JUN (117091985): transcription factor AP-1 [K04448]
- DDIT3 (117089884): DNA damage-inducible transcript 3 protein isoform X1 [K04452]
- AKT1 (117071286): RAC-alpha serine/threonine-protein kinase [K04456; EC 2.7.11.1]
- AKT3 (117076331): RAC-gamma serine/threonine-protein kinase isoform X1 [K04456; EC 2.7.11.1]
- AKT2 (117091956): RAC-beta serine/threonine-protein kinase isoform X1 [K04456; EC 2.7.11.1]
- IL1B (117062188): interleukin-1 beta [K04519]
- INS (117081143): insulin [K04526]
- INSR (117076717): insulin receptor isoform X1 [K04527; EC 2.7.10.1]
- SOCS3 (117066771): suppressor of cytokine signaling 3 [K04696]
- BID (117096070): BH3-interacting domain death agonist isoform X1 [K04726]
- RELA (117081405): transcription factor p65 [K04735]
- IL6R (117075908): interleukin-6 receptor subunit alpha isoform X1 [K05055]
- LEPR (117092049): leptin receptor isoform X1 [K05062]
- IL6 (117072793): interleukin-6 isoform X1 [K05405]
- LEP (117072621): leptin [K05424]
- ITCH (117068672): E3 ubiquitin-protein ligase Itchy homolog isoform X1 [K05632; EC 2.3.2.26]
- IRS2 (117063516): insulin receptor substrate 2 [K07187]
- SREBF1 (117074757): sterol regulatory element-binding protein 1 isoform X1 [K07197]
- PRKAA1 (117065053): 5'-AMP-activated protein kinase catalytic subunit alpha-1 isoform X1 [K07198; EC 2.7.11.31]
- PRKAA2 (117091972): 5'-AMP-activated protein kinase catalytic subunit alpha-2 [K07198; EC 2.7.11.31]
- PRKAB2 (117075492): 5'-AMP-activated protein kinase subunit beta-2 isoform X1 [K07199]
- PRKAB1 (117089314): 5'-AMP-activated protein kinase subunit beta-1 isoform X1 [K07199]
- PRKAG2 (117073087): 5'-AMP-activated protein kinase subunit gamma-2 isoform X1 [K07200]
- PRKAG1 (117090183): 5'-AMP-activated protein kinase subunit gamma-1 isoform X1 [K07200]
- PRKAG3 (117094511): 5'-AMP-activated protein kinase subunit gamma-3 isoform X1 [K07200]
- IKBKB (117095630): inhibitor of nuclear factor kappa-B kinase subunit beta isoform X1 [K07209; EC 2.7.11.10]
- PPARA (117096318): peroxisome proliferator-activated receptor alpha isoform X1 [K07294]
- ADIPOQ (117084351): adiponectin [K07296]
- ADIPOR1 (117076232): adiponectin receptor protein 1 isoform X1 [K07297]
- ADIPOR2 (117090713): adiponectin receptor protein 2 isoform X1 [K07297]
- 117082874: cytochrome P450 family 2 subfamily E1 [K07415; EC 1.14.14.-]
- RXRA (117099190): retinoic acid receptor RXR-alpha isoform X1 [K08524]
- PPARG (117083265): peroxisome proliferator-activated receptor gamma isoform X1 [K08530]
- NR1H3 (117080144): oxysterols receptor LXR-alpha isoform X1 [K08536]
- 117072525: cytochrome c [K08738]
- 117072825: cytochrome c [K08738]
- 117078921: cytochrome c [K08738]
- 117078953: cytochrome c [K08738]
- 117079868: cytochrome c [K08738]
- 117080718: cytochrome c [K08738]
- 117081557: cytochrome c [K08738]
- 117083033: cytochrome c [K08738]
- 117093380: cytochrome c [K08738]
- 117096842: cytochrome c [K08738]
- 117097957: cytochrome c [K08738]
- 117098492: cytochrome c [K08738]
- GSK3A (117075453): glycogen synthase kinase-3 alpha [K08822; EC 2.7.11.26]
- ERN1 (117067424): serine/threonine-protein kinase/endoribonuclease IRE1 isoform X1 [K08852; EC 2.7.11.1, 3.1.26.-]
- EIF2AK3 (117062173): eukaryotic translation initiation factor 2-alpha kinase 3 isoform X1 [K08860; EC 2.7.11.1]
- XBP1 (117096137): LOW QUALITY PROTEIN: X-box-binding protein 1 [K09027]
- CEBPA (117092292): CCAAT/enhancer-binding protein alpha [K09055]
- MLX (117066954): max-like protein X isoform X1 [K09113]
- MLXIPL (117072705): carbohydrate-responsive element-binding protein isoform X1 [K09113]
- MLXIP (117089258): MLX-interacting protein isoform X1 [K09113]
- CXCL8 (117085498): interleukin-8 [K10030]
- NDUFB11 (117078337): NADH dehydrogenase [ubiquinone] 1 beta subcomplex subunit 11, mitochondrial [K11351]
- 117086072: NADH dehydrogenase (ubiquinone) 1 beta subcomplex subunit 11 [K11351]
- NDUFA12 (117089604): NADH dehydrogenase [ubiquinone] 1 alpha subcomplex subunit 12 isoform X1 [K11352]
- NDUFA13 (117076644): NADH dehydrogenase [ubiquinone] 1 alpha subcomplex subunit 13 isoform X1 [K11353]
- PKLR (117074608): pyruvate kinase PKLR isoform X1 [K12406; EC 2.7.1.40]
- TGFB1 (117075968): transforming growth factor beta-1 proprotein isoform X1 [K13375]
- IRS1 (117094439): LOW QUALITY PROTEIN: insulin receptor substrate 1 [K16172]
- BCL2L11 (117062210): bcl-2-like protein 11 isoform X1 [K16341]
